Adenosylcobalamin biosynthesis in Allosediminivita pacifica

Class: Cofactor biosynthesis. Proteins placed by automatic annotation (unreviewed entries).

Sub-pathway: cob(II)yrinate a,c-diamide from precorrin-2 (aerobic route)
Step 9 of 10: hydrogenobyrinic acid a,c-diamide synthase (glutamine-hydrolyzing) (EC 6.3.5.9). Genes: cobB (C8N44_10276, A0A2T6B7G7)
  hydrogenobyrinate + 2 L-glutamine + 2 ATP + 2 H2O = hydrogenobyrinate a,c-diamide + 2 L-glutamate + 2 ADP + 2 phosphate + 2 H(+) [RHEA:12544]

Sub-pathway: adenosylcobalamin from cob(II)yrinate a,c-diamide
Step 2 of 7: corrinoid adenosyltransferase (EC 2.5.1.17). Genes: C8N44_10263 (A0A2T6B7G6)
  2 cob(II)yrinate a,c diamide + reduced [electron-transfer flavoprotein] + 2 ATP = 2 adenosylcob(III)yrinate a,c-diamide + 2 triphosphate + oxidized [electron-transfer flavoprotein] + 3 H(+) [RHEA:11528]
  2 cob(II)alamin + reduced [electron-transfer flavoprotein] + 2 ATP = 2 adenosylcob(III)alamin + 2 triphosphate + oxidized [electron-transfer flavoprotein] + 3 H(+) [RHEA:28671]
Step 2 of 7: corrinoid adenosyltransferase (EC 2.5.1.17). Genes: C8N44_11526 (A0A2T6AS56)
  2 cob(II)alamin + reduced [electron-transfer flavoprotein] + 2 ATP = 2 adenosylcob(III)alamin + 2 triphosphate + oxidized [electron-transfer flavoprotein] + 3 H(+) [RHEA:28671]
  2 cob(II)yrinate a,c diamide + reduced [electron-transfer flavoprotein] + 2 ATP = 2 adenosylcob(III)yrinate a,c-diamide + 2 triphosphate + oxidized [electron-transfer flavoprotein] + 3 H(+) [RHEA:11528]
Step 5 of 7: adenosylcobinamide-phosphate guanylyltransferase (EC 2.7.7.62); adenosylcobinamide kinase (EC 2.7.1.156). Genes: C8N44_10255 (A0A2T6B7E5)
  adenosylcob(III)inamide phosphate + GTP + H(+) = adenosylcob(III)inamide-GDP + diphosphate [RHEA:22712]
  adenosylcob(III)inamide + ATP = adenosylcob(III)inamide phosphate + ADP + H(+) [RHEA:15769]
  adenosylcob(III)inamide + GTP = adenosylcob(III)inamide phosphate + GDP + H(+) [RHEA:15765]
Step 7 of 7: adenosylcobinamide-GDP ribazoletransferase (EC 2.7.8.26). Genes: cobS (C8N44_11139, A0A2T6AV59)
  alpha-ribazole + adenosylcob(III)inamide-GDP = adenosylcob(III)alamin + GMP + H(+) [RHEA:16049]
  alpha-ribazole 5'-phosphate + adenosylcob(III)inamide-GDP = adenosylcob(III)alamin 5'-phosphate + GMP + H(+) [RHEA:23560]

Not placed at a step:
Member: threonine-phosphate decarboxylase (EC 4.1.1.81). Genes: C8N44_10258 (A0A2T6B7I2)
  O-phospho-L-threonine + H(+) = (R)-1-aminopropan-2-yl phosphate + CO2 [RHEA:11492]
Other members. Genes: C8N44_10275 (A0A2T6B7G9), cobQ (C8N44_10259, A0A2T6B7I3), C8N44_10272 (A0A2T6B7I4), cobD (C8N44_10257, A0A2T6B7J1), C8N44_10269 (A0A2T6B7J2), C8N44_10270 (A0A2T6B7J3), C8N44_10271 (A0A2T6B7J8), C8N44_10273 (A0A2T6B7L9)
